Cell cycle organisation > cell cycle control > cyclin-dependent regulation > cyclin activities > cyclin (CYCL)
Actinidia chinensis, MapMan bin assignment (PLAZA 5.0)

Identifier: 13.1.1.1.8
Parent bin: Cell cycle organisation > cell cycle control > cyclin-dependent regulation > cyclin activities

Genes assigned to this bin (1):
- Actinidia28390
